Pathway: Homologous recombination - Methanobacterium alkalithermotolerans
KEGG pathway meme03440
Organism: Methanobacterium alkalithermotolerans (Prokaryotes > Archaea > Methanobacteriota > Methanobacterium)
Projected from a reference pathway through KEGG orthologs, so not all of it need apply to this organism.
Class: Genetic Information Processing > Replication and repair

[Genes]
* HYG87_06315: DHH family phosphoesterase [K07462; EC 3.1.-.-]
* HYG87_10235: DHH family phosphoesterase [K07462; EC 3.1.-.-]
* HYG87_06150: replication protein A [K07466]
